Vesicle trafficking > post-Golgi trafficking > vesicle tethering > RAB-GTPase membrane association
Lolium perenne, MapMan bin assignment (PLAZA 5.0)

Identifier: 22.3.4.4
Parent bin: Vesicle trafficking > post-Golgi trafficking > vesicle tethering
Child terms with annotated genes: Vesicle trafficking > post-Golgi trafficking > vesicle tethering > RAB-GTPase membrane association > RAB-GTPase geranylgeranyltransferase (RGT) complex (4); Vesicle trafficking > post-Golgi trafficking > vesicle tethering > RAB-GTPase membrane association > RAB-GTPase GDP-dissociation inhibitor (RAB-GDI) (4); Vesicle trafficking > post-Golgi trafficking > vesicle tethering > RAB-GTPase membrane association > RAB-GDI displacement factor (GDF) activities (10)

Vesicle trafficking > post-Golgi trafficking > vesicle tethering > RAB-GTPase membrane association > RAB-GTPase geranylgeranyltransferase (RGT) complex (4):
- V3.Lp_chr1_0G4266
- V3.Lp_chr3_0G10362
- V3.Lp_chr7_0.1G11214
- V3.Lp_chr7_0.1G3740

Vesicle trafficking > post-Golgi trafficking > vesicle tethering > RAB-GTPase membrane association > RAB-GTPase GDP-dissociation inhibitor (RAB-GDI) (4):
- V3.Lp_chr1_0G12460
- V3.Lp_chr1_0G12462
- V3.Lp_chr2_0G9700
- V3.Lp_chr4_0G19144

Vesicle trafficking > post-Golgi trafficking > vesicle tethering > RAB-GTPase membrane association > RAB-GDI displacement factor (GDF) activities (10):
V3.Lp_chr1_0G14518, V3.Lp_chr1_0G15130, V3.Lp_chr1_0G5412, V3.Lp_chr3_0G18044, V3.Lp_chr4_0G3634, V3.Lp_chr4_0G5734, V3.Lp_chr5_0G10118, V3.Lp_chr5_0G8978, V3.Lp_chr5_0G9838, V3.Lp_chr6_0G9534
